Pyruvate fermentation to lactate in Paramormyrops kingsleyae

Class: Fermentation. Proteins placed by automatic annotation (unreviewed entries).

Sub-pathway: (S)-lactate from pyruvate
Step 1 of 1: L-lactate dehydrogenase (EC 1.1.1.27). Genes: ENSPKIG00000022599.1 (A0A3B3QJG9), ENSPKIG00000000398.1 (A0A3B3R4S8), ENSPKIG00000007904.1 (A0A3B3S415), ENSPKIG00000013627.1 (A0A3B3SU62)
  (S)-lactate + NAD(+) = pyruvate + NADH + H(+) [RHEA:23444]
